[NiFe] hydrogenase maturation in Lachnospira pectinoschiza

Class: Protein modification. Proteins placed by automatic annotation (unreviewed entries).

Member. Genes: SAMN05216544_2277 (A0A1G9ZXW0)
  C-terminal L-cysteinyl-[HypE protein] + carbamoyl phosphate + ATP + H2O = C-terminal S-carboxamide-L-cysteinyl-[HypE protein] + AMP + phosphate + diphosphate + H(+) [RHEA:55636]
